Cobalamin transport and metabolism - Leadbetterella byssophila
KEGG pathway lby04980
Organism: Leadbetterella byssophila (Prokaryotes > Bacteria > Bacteroidota > Leadbetterella)
The steps and any description are KEGG's general ones. This genome's genes are matched to them by orthology.
Class: Organismal Systems > Digestive system

## Interactions and regulation (reference wiring, genes placed by orthology)
Key: -> activation, -| inhibition, => induced expression, =| repressed expression, --- binding, -+- dissociation, ..> indirect effect, -/- lost interaction, ... state change.
Lbys_3572 [MMAB] -> Cob(II)alamin (binding/association)
Cobamide coenzyme -> Lbys_1916 [MUT]
Cobamide coenzyme --- Lbys_0453 [MMAA]
Lbys_0453 [MMAA] --- Lbys_1916 [MUT]

## Genes
Lbys_3572: ATP/cobalamin adenosyltransferase [K00798; EC 2.5.1.17]
Lbys_0453: LAO/AO transport system ATPase [K07588; EC 3.6.5.-]
Lbys_1916: methylmalonyl-CoA mutase, large subunit [K01847; EC 5.4.99.2]
Lbys_0863: methionine synthase (B12-dependent) [K00548; EC 2.1.1.13]
